Biosynthesis of various antibiotics - Ruoffia tabacinasalis
KEGG pathway rtf00998
Organism: Ruoffia tabacinasalis (Prokaryotes > Bacteria > Bacilli > Ruoffia)
Projected from a reference pathway through KEGG orthologs, so not all of it need apply to this organism.
Only part of this genome's gene assignments is listed here.
Class: Metabolism > Biosynthesis of other secondary metabolites

## Reactions
* Anthraniloyl-CoA => 2-Methylquinolin-4-ol. Anthraniloyl-CoA + 2 Malonyl-CoA <=> 2-Methylquinolin-4-ol + 3 CO2 + 3 CoA (R12049, EC 2.3.1.-). Catalysed by acyl carrier protein: VQP54_11610.
